L-tryptophan biosynthesis in Microbacterium bovistercoris

Class: Amino-acid biosynthesis. Proteins placed by automatic annotation (unreviewed entries).

Sub-pathway: L-tryptophan from chorismate
Step 2 of 5: anthranilate phosphoribosyltransferase (EC 2.4.2.18). Genes: trpD (DY023_14245, A0A371NS53)
  N-(5-phospho-beta-D-ribosyl)anthranilate + diphosphate = 5-phospho-alpha-D-ribose 1-diphosphate + anthranilate [RHEA:11768]
Step 4 of 5: indole-3-glycerol-phosphate synthase (EC 4.1.1.48). Genes: DY023_09620 (A0A371NUB1)
  1-(2-carboxyphenylamino)-1-deoxy-D-ribulose 5-phosphate + H(+) = (1S,2R)-1-C-(indol-3-yl)glycerol 3-phosphate + CO2 + H2O [RHEA:23476]
Step 5 of 5: tryptophan synthase (EC 4.2.1.20). Genes: trpB (DY023_09625, A0A371NT75), trpA (DY023_09630, A0A371NUM3)
  (1S,2R)-1-C-(indol-3-yl)glycerol 3-phosphate + L-serine = D-glyceraldehyde 3-phosphate + L-tryptophan + H2O [RHEA:10532]
